Organism: Hylia prasina. Proteins placed by automatic annotation (unreviewed entries).

Sub-pathway: XMP from IMP
Step 1 of 1: IMP dehydrogenase (EC 1.1.1.205). Genes: Impdh2 (HYLPRA_R01493, A0A7K5WA56)
  IMP + NAD(+) + H2O = XMP + NADH + H(+) [RHEA:11708]

Pathway: XMP biosynthesis via de novo pathway (purine metabolism) in Hylia prasina.
